Organism: Branchiibius hedensis. Proteins placed by automatic annotation (unreviewed entries).

Sub-pathway: L-tryptophan from chorismate
Step 1 of 5: anthranilate synthase (EC 4.1.3.27). Genes: trpE (SAMN04489750_1428, A0A2Y8ZRS1)
  chorismate + L-glutamine = anthranilate + pyruvate + L-glutamate + H(+) [RHEA:21732]
Step 2 of 5: anthranilate phosphoribosyltransferase (EC 2.4.2.18). Genes: trpD (SAMN04489750_0929, A0A2Y8ZP89)
  N-(5-phospho-beta-D-ribosyl)anthranilate + diphosphate = 5-phospho-alpha-D-ribose 1-diphosphate + anthranilate [RHEA:11768]
Step 4 of 5: indole-3-glycerol-phosphate synthase (EC 4.1.1.48). Genes: trpC (SAMN04489750_1425, A0A2Y9C1D1)
  1-(2-carboxyphenylamino)-1-deoxy-D-ribulose 5-phosphate + H(+) = (1S,2R)-1-C-(indol-3-yl)glycerol 3-phosphate + CO2 + H2O [RHEA:23476]
Step 5 of 5: tryptophan synthase (EC 4.2.1.20). Genes: trpA (SAMN04489750_1423, A0A2Y8ZP30), trpB (SAMN04489750_1424, A0A2Y9BTJ8)
  (1S,2R)-1-C-(indol-3-yl)glycerol 3-phosphate + L-serine = D-glyceraldehyde 3-phosphate + L-tryptophan + H2O [RHEA:10532]

Pathway: L-tryptophan biosynthesis (amino-acid biosynthesis) in Branchiibius hedensis.
